# Lipoic acid metabolism - Aurantimicrobium minutum
KEGG pathway amin00785
Organism: Aurantimicrobium minutum (Prokaryotes > Bacteria > Actinomycetota > Aurantimicrobium)
Genes are placed on KEGG's reference pathway by orthology. The organism may not use every step.
Only part of this genome's gene assignments is listed here.
Class: Metabolism > Metabolism of cofactors and vitamins

## Pyruvate oxidation, pyruvate => acetyl-CoA (module M00307, complete in this genome)
Step 1: Pyruvate + Thiamin diphosphate => 2-(alpha-Hydroxyethyl)thiamine diphosphate. Pyruvate + Thiamin diphosphate <=> 2-(alpha-Hydroxyethyl)thiamine diphosphate + CO2 (R00014, EC 1.2.4.1). Catalysed by pyruvate dehydrogenase E1 component: AUMI_14550.
Step 2: 2-(alpha-Hydroxyethyl)thiamine diphosphate + Enzyme N6-(lipoyl)lysine <=> [Dihydrolipoyllysine-residue acetyltransferase] S-acetyldihydrolipoyllysine + Thiamin diphosphate (R03270, EC 1.2.4.1). Catalysed by pyruvate dehydrogenase E1 component: AUMI_14550.
Step 3: [Dihydrolipoyllysine-residue acetyltransferase] S-acetyldihydrolipoyllysine => Acetyl-CoA + Enzyme N6-(dihydrolipoyl)lysine. Acetyl-CoA + Enzyme N6-(dihydrolipoyl)lysine <=> CoA + [Dihydrolipoyllysine-residue acetyltransferase] S-acetyldihydrolipoyllysine (R02569, EC 2.3.1.12). Catalysed by pyruvate dehydrogenase E2 component (dihydrolipoyllysine-residue acetyltransferase): AUMI_14740.
Alternative to steps 1-3: Pyruvate => Acetyl-CoA. Pyruvate + CoA + NAD+ <=> Acetyl-CoA + CO2 + NADH + H+ (R00209, EC 1.2.1.104). Catalysed by pyruvate dehydrogenase E1 component: AUMI_14550; dihydrolipoyl dehydrogenase: AUMI_14750; pyruvate dehydrogenase E2 component (dihydrolipoyllysine-residue acetyltransferase): AUMI_14740.
Step 4: Enzyme N6-(dihydrolipoyl)lysine <=> Enzyme N6-(lipoyl)lysine. Enzyme N6-(dihydrolipoyl)lysine + NAD+ <=> Enzyme N6-(lipoyl)lysine + NADH + H+ (R07618, EC 1.8.1.4). Catalysed by dihydrolipoyl dehydrogenase: AUMI_14750.

## Lipoic acid biosynthesis, plants and bacteria, octanoyl-ACP => dihydrolipoyl-E2/H (module M00881, complete in this genome)
Step 1: Octanoyl-[acp] => [Lipoyl-carrier protein E2]-N6-octanoyl-L-lysine. Octanoyl-[acp] + Lipoyl-carrier protein E2 <=> [Lipoyl-carrier protein E2]-N6-octanoyl-L-lysine + Acyl-carrier protein (R12427, EC 2.3.1.181). Catalysed by lipoyl(octanoyl) transferase: AUMI_14720.
Step 2: [Lipoyl-carrier protein E2]-N6-octanoyl-L-lysine => Enzyme N6-(dihydrolipoyl)lysine. [Lipoyl-carrier protein E2]-N6-octanoyl-L-lysine + [Fe-S] cluster scaffold protein carrying a [4Fe-4S]2+ cluster + 2 S-Adenosyl-L-methionine + 2 Reduced [2Fe-2S] ferredoxin + 8 H+ <=> Enzyme N6-(dihydrolipoyl)lysine + [Fe-S] cluster scaffold protein + 2 Hydrogen sulfide + 4 Fe2+ + 2 L-Methionine + 2 5'-Deoxyadenosine + 2 Oxidized [2Fe-2S] ferredoxin (R12423, EC 2.8.1.8). Catalysed by lipoyl synthase: AUMI_14710.
Step 3: From the substrate of step 1: Octanoyl-[acp] => [Glycine cleavage system H]-N6-octanoyl-L-lysine. Octanoyl-[acp] + Glycine cleavage system H <=> [Glycine cleavage system H]-N6-octanoyl-L-lysine + Acyl-carrier protein (R12428, EC 2.3.1.181). Catalysed by lipoyl(octanoyl) transferase: AUMI_14720.
Step 4: [Glycine cleavage system H]-N6-octanoyl-L-lysine => Dihydrolipoylprotein. [Glycine cleavage system H]-N6-octanoyl-L-lysine + [Fe-S] cluster scaffold protein carrying a [4Fe-4S]2+ cluster + 2 S-Adenosyl-L-methionine + 2 Reduced [2Fe-2S] ferredoxin + 8 H+ <=> Dihydrolipoylprotein + [Fe-S] cluster scaffold protein + 2 Hydrogen sulfide + 4 Fe2+ + 2 L-Methionine + 2 5'-Deoxyadenosine + 2 Oxidized [2Fe-2S] ferredoxin (R12424, EC 2.8.1.8). Catalysed by lipoyl synthase: AUMI_14710.

## Glycine cleavage system (module M00621, complete in this genome)
Step 1: Glycine + Lipoylprotein <=> [Protein]-S8-aminomethyldihydrolipoyllysine + CO2 (R03425, EC 1.4.4.2). Catalysed by glycine cleavage system P protein (glycine dehydrogenase): AUMI_18980.
Step 2: [Protein]-S8-aminomethyldihydrolipoyllysine + Tetrahydrofolate <=> Dihydrolipoylprotein + 5,10-Methylenetetrahydrofolate + Ammonia (R04125, EC 2.1.2.10). Catalysed by glycine cleavage system T protein (aminomethyltransferase): AUMI_19000.
Step 3: Dihydrolipoylprotein <=> Lipoylprotein. Dihydrolipoylprotein + NAD+ <=> Lipoylprotein + NADH + H+ (R03815, EC 1.8.1.4). Catalysed by dihydrolipoyl dehydrogenase: AUMI_14750.
Step 4: From the substrate of step 2: Glycine + Tetrahydrofolate => Ammonia + 5,10-Methylenetetrahydrofolate. Glycine + Tetrahydrofolate + NAD+ <=> 5,10-Methylenetetrahydrofolate + Ammonia + CO2 + NADH + H+ (R01221, EC 1.4.1.27). Catalysed by glycine cleavage system P protein (glycine dehydrogenase): AUMI_18980; dihydrolipoyl dehydrogenase: AUMI_14750; glycine cleavage system T protein (aminomethyltransferase): AUMI_19000; glycine cleavage system H protein: AUMI_18990.

## Further reactions
Links Enzyme N6-(dihydrolipoyl)lysine + 2-Methylpropanoyl-CoA and [Dihydrolipoyllysine-residue (2-methylpropanoyl)transferase] S-(2-methylpropanoyl)dihydrolipoyllysine. 2-Methylpropanoyl-CoA + Enzyme N6-(dihydrolipoyl)lysine <=> CoA + [Dihydrolipoyllysine-residue (2-methylpropanoyl)transferase] S-(2-methylpropanoyl)dihydrolipoyllysine (R02662, EC 2.3.1.168). Catalysed by 2-oxoisovalerate dehydrogenase E2 component (dihydrolipoyl transacylase): AUMI_113220.
Links Enzyme N6-(dihydrolipoyl)lysine + (S)-2-Methylbutanoyl-CoA and [Dihydrolipoyllysine-residue (2-methylpropanoyl)transferase] S-(2-methylbutanoyl)dihydrolipoyllysine. (S)-2-Methylbutanoyl-CoA + Enzyme N6-(dihydrolipoyl)lysine <=> CoA + [Dihydrolipoyllysine-residue (2-methylpropanoyl)transferase] S-(2-methylbutanoyl)dihydrolipoyllysine (R03174, EC 2.3.1.168). Catalysed by 2-oxoisovalerate dehydrogenase E2 component (dihydrolipoyl transacylase): AUMI_113220.
Links Enzyme N6-(dihydrolipoyl)lysine + 3-Methylbutanoyl-CoA and [Dihydrolipoyllysine-residue (2-methylpropanoyl)transferase] S-(3-methylbutanoyl)dihydrolipoyllysine. 3-Methylbutanoyl-CoA + Enzyme N6-(dihydrolipoyl)lysine <=> CoA + [Dihydrolipoyllysine-residue (2-methylpropanoyl)transferase] S-(3-methylbutanoyl)dihydrolipoyllysine (R04097, EC 2.3.1.168). Catalysed by 2-oxoisovalerate dehydrogenase E2 component (dihydrolipoyl transacylase): AUMI_113220.
2-Oxoglutarate + Thiamin diphosphate => 3-Carboxy-1-hydroxypropyl-ThPP. 2-Oxoglutarate + Thiamin diphosphate <=> 3-Carboxy-1-hydroxypropyl-ThPP + CO2 (R00621, EC 1.2.4.2). Catalysed by multifunctional 2-oxoglutarate metabolism enzyme: AUMI_11700.
3-Carboxy-1-hydroxypropyl-ThPP + Enzyme N6-(lipoyl)lysine <=> [Dihydrolipoyllysine-residue succinyltransferase] S-succinyldihydrolipoyllysine + Thiamin diphosphate (R03316, EC 1.2.4.2). Catalysed by multifunctional 2-oxoglutarate metabolism enzyme: AUMI_11700.
Links Thiamin diphosphate + 3-Methyl-2-oxobutanoic acid and 2-Methyl-1-hydroxypropyl-ThPP. 3-Methyl-2-oxobutanoic acid + Thiamin diphosphate <=> 2-Methyl-1-hydroxypropyl-ThPP + CO2 (R07599, EC 1.2.4.4). Catalysed by 2-oxoisovalerate dehydrogenase E1 component subunit alpha: AUMI_113240; 2-oxoisovalerate dehydrogenase E1 component subunit beta: AUMI_113230.
Links 2-Methyl-1-hydroxypropyl-ThPP + Enzyme N6-(lipoyl)lysine and Thiamin diphosphate + [Dihydrolipoyllysine-residue (2-methylpropanoyl)transferase] S-(2-methylpropanoyl)dihydrolipoyllysine. 2-Methyl-1-hydroxypropyl-ThPP + Enzyme N6-(lipoyl)lysine <=> [Dihydrolipoyllysine-residue (2-methylpropanoyl)transferase] S-(2-methylpropanoyl)dihydrolipoyllysine + Thiamin diphosphate (R07600, EC 1.2.4.4). Catalysed by 2-oxoisovalerate dehydrogenase E1 component subunit alpha: AUMI_113240; 2-oxoisovalerate dehydrogenase E1 component subunit beta: AUMI_113230.
Links Thiamin diphosphate + 4-Methyl-2-oxopentanoate and 3-Methyl-1-hydroxybutyl-ThPP. 4-Methyl-2-oxopentanoate + Thiamin diphosphate <=> 3-Methyl-1-hydroxybutyl-ThPP + CO2 (R07601, EC 1.2.4.4). Catalysed by 2-oxoisovalerate dehydrogenase E1 component subunit alpha: AUMI_113240; 2-oxoisovalerate dehydrogenase E1 component subunit beta: AUMI_113230.
Links 3-Methyl-1-hydroxybutyl-ThPP + Enzyme N6-(lipoyl)lysine and Thiamin diphosphate + [Dihydrolipoyllysine-residue (2-methylpropanoyl)transferase] S-(3-methylbutanoyl)dihydrolipoyllysine. 3-Methyl-1-hydroxybutyl-ThPP + Enzyme N6-(lipoyl)lysine <=> [Dihydrolipoyllysine-residue (2-methylpropanoyl)transferase] S-(3-methylbutanoyl)dihydrolipoyllysine + Thiamin diphosphate (R07602, EC 1.2.4.4). Catalysed by 2-oxoisovalerate dehydrogenase E1 component subunit alpha: AUMI_113240; 2-oxoisovalerate dehydrogenase E1 component subunit beta: AUMI_113230.
Links Thiamin diphosphate + (S)-3-Methyl-2-oxopentanoic acid and 2-Methyl-1-hydroxybutyl-ThPP. (S)-3-Methyl-2-oxopentanoic acid + Thiamin diphosphate <=> 2-Methyl-1-hydroxybutyl-ThPP + CO2 (R07603, EC 1.2.4.4). Catalysed by 2-oxoisovalerate dehydrogenase E1 component subunit alpha: AUMI_113240; 2-oxoisovalerate dehydrogenase E1 component subunit beta: AUMI_113230.
Links 2-Methyl-1-hydroxybutyl-ThPP + Enzyme N6-(lipoyl)lysine and Thiamin diphosphate + [Dihydrolipoyllysine-residue (2-methylpropanoyl)transferase] S-(2-methylbutanoyl)dihydrolipoyllysine. 2-Methyl-1-hydroxybutyl-ThPP + Enzyme N6-(lipoyl)lysine <=> [Dihydrolipoyllysine-residue (2-methylpropanoyl)transferase] S-(2-methylbutanoyl)dihydrolipoyllysine + Thiamin diphosphate (R07604, EC 1.2.4.4). Catalysed by 2-oxoisovalerate dehydrogenase E1 component subunit alpha: AUMI_113240; 2-oxoisovalerate dehydrogenase E1 component subunit beta: AUMI_113230.
[Dihydrolipoyllysine-residue succinyltransferase] S-succinyldihydrolipoyllysine => Succinyl-CoA + Enzyme N6-(dihydrolipoyl)lysine. Succinyl-CoA + Enzyme N6-(dihydrolipoyl)lysine <=> CoA + [Dihydrolipoyllysine-residue succinyltransferase] S-succinyldihydrolipoyllysine (R02570, EC 2.3.1.61). Catalysed by multifunctional 2-oxoglutarate metabolism enzyme: AUMI_11700.

## Modules complete in this genome
Glycine cleavage system (M00621)
Pyruvate oxidation, pyruvate => acetyl-CoA (M00307)
Lipoic acid biosynthesis, plants and bacteria, octanoyl-ACP => dihydrolipoyl-E2/H (M00881)
